Organism: Davidia involucrata
Source: MapMan bin assignment (PLAZA 5.0)

Genes assigned to this bin (3):
- Dinv41247
- Dinv42722
- Dinv43379

MapMan bin: Lipid metabolism > lipid degradation > glycerol metabolism > glycerol-3-phosphatase
Identifier: 5.7.4.1
Parent bin: Lipid metabolism > lipid degradation > glycerol metabolism
